Solute transport > channels > mechanosensitive ion channel (Piezo)
Brassica oleracea, MapMan bin assignment (PLAZA 5.0)

Identifier: 24.3.17
Parent bin: Solute transport > channels

Genes assigned to this bin (2):
- BolC4t28786H
- BolSC55t61233H
